Organism: Eragrostis curvula
Source: MapMan bin assignment (PLAZA 5.0)

Genes assigned to this bin (1):
- EJB05_03979

MapMan bin: Coenzyme metabolism > FMN/FAD biosynthesis > FAD synthetase (RibF)
Identifier: 7.10.11
Parent bin: Coenzyme metabolism > FMN/FAD biosynthesis
